Pathway: Cysteine and methionine metabolism - Stenotrophomonas cyclobalanopsidis
KEGG pathway scyc00270
Organism: Stenotrophomonas cyclobalanopsidis (Prokaryotes > Bacteria > other Gammaproteobacteria > Stenotrophomonas)
The steps and any description are KEGG's general ones. This genome's genes are matched to them by orthology.
Only part of this genome's gene assignments is listed here.
Class: Metabolism > Amino acid metabolism

[Methionine degradation (module M00035, partly present)]
(1) L-Methionine => S-Adenosyl-L-methionine. Orthophosphate + Diphosphate + S-Adenosyl-L-methionine <=> ATP + L-Methionine + H2O (R00177, EC 2.5.1.6). Catalysed by S-adenosylmethionine synthetase: metK (AB1723_18795).
(2) S-Adenosyl-L-methionine => S-Adenosyl-L-homocysteine. Reaction R04858.
(3) S-Adenosyl-L-homocysteine => L-Homocysteine. S-Adenosyl-L-homocysteine + H2O <=> Adenosine + L-Homocysteine (R00192, EC 3.13.2.1). Catalysed by adenosylhomocysteinase: ahcY (AB1723_18775).
(4) L-Serine + L-Homocysteine => L-Cystathionine. Reaction R01290.

[Further reactions]
  S-Adenosyl-L-methionine => S-Adenosylmethioninamine. S-Adenosyl-L-methionine + H+ <=> S-Adenosylmethioninamine + CO2 (R00178, EC 4.1.1.50). Catalysed by S-adenosylmethionine decarboxylase: speD (AB1723_13365).
  S-Adenosylmethioninamine => 5'-Methylthioadenosine. S-Adenosylmethioninamine + Putrescine <=> 5'-Methylthioadenosine + Spermidine (R01920, EC 2.5.1.16). Catalysed by spermidine synthase: speE (AB1723_13620).
  5'-Methylthioadenosine => S-Methyl-5-thio-D-ribose 1-phosphate. 5'-Methylthioadenosine + Orthophosphate <=> Adenine + S-Methyl-5-thio-D-ribose 1-phosphate (R01402, EC 2.4.2.28). Catalysed by purine-nucleoside/S-methyl-5'-thioadenosine phosphorylase / adenosine deaminase: pgeF (AB1723_10615).
  S-Methyl-5-thio-D-ribose 1-phosphate <=> S-Methyl-5-thio-D-ribulose 1-phosphate (R04420, EC 5.3.1.23). Catalysed by methylthioribose-1-phosphate isomerase: mtnA (AB1723_07555).
  2,3-Diketo-5-methylthiopentyl-1-phosphate => 1,2-Dihydroxy-5-(methylthio)pent-1-en-3-one. 2,3-Diketo-5-methylthiopentyl-1-phosphate + H2O <=> 1,2-Dihydroxy-5-(methylthio)pent-1-en-3-one + Orthophosphate (R07395, EC 3.1.3.77). Catalysed by enolase-phosphatase E1: mtnC (AB1723_04840).
  L-Aspartate => 4-Phospho-L-aspartate. ATP + L-Aspartate <=> ADP + 4-Phospho-L-aspartate (R00480, EC 2.7.2.4). Catalysed by bifunctional aspartokinase / homoserine dehydrogenase 1: thrA (AB1723_04710).
  L-Aspartate 4-semialdehyde <=> L-Homoserine. L-Homoserine + NAD+ <=> L-Aspartate 4-semialdehyde + NADH + H+ (R01773, EC 1.1.1.3). Catalysed by homoserine dehydrogenase: AB1723_10005; bifunctional aspartokinase / homoserine dehydrogenase 1: thrA.
  L-Aspartate 4-semialdehyde <=> L-Homoserine. L-Homoserine + NADP+ <=> L-Aspartate 4-semialdehyde + NADPH + H+ (R01775, EC 1.1.1.3). Catalysed by homoserine dehydrogenase: AB1723_10005; bifunctional aspartokinase / homoserine dehydrogenase 1: thrA.
  O-Succinyl-L-homoserine => L-Cystathionine. O-Succinyl-L-homoserine + L-Cysteine <=> L-Cystathionine + Succinate (R03260, EC 2.5.1.48). Catalysed by cystathionine gamma-synthase: AB1723_10010.
  L-Cystathionine <=> L-Cysteine. L-Cystathionine + H2O <=> L-Cysteine + Ammonia + 2-Oxobutanoate (R01001, EC 4.4.1.1). Catalysed by cystathionine gamma-lyase: AB1723_17995.
  O-Acetyl-L-serine + Hydrogen sulfide => L-Cysteine. O-Acetyl-L-serine + Hydrogen sulfide <=> L-Cysteine + Acetate (R00897, EC 2.5.1.47). Catalysed by cysteine synthase: AB1723_12220.
  5'-Methylthioadenosine => 5'-S-Methyl-5'-thioinosine. 5'-Methylthioadenosine + H2O <=> 5'-S-Methyl-5'-thioinosine + Ammonia (R09660, EC 3.5.4.31). Catalysed by 5-methylthioadenosine/S-adenosylhomocysteine deaminase: AB1723_08340.
  S-Inosyl-L-homocysteine => S-Adenosyl-L-homocysteine. S-Adenosyl-L-homocysteine + H2O <=> S-Inosyl-L-homocysteine + Ammonia (R00193, EC 3.5.4.28). Catalysed by 5-methylthioadenosine/S-adenosylhomocysteine deaminase: AB1723_08340.
  O-Acetyl-L-homoserine => L-Homocysteine. O-Acetyl-L-homoserine + Thiosulfate + Thioredoxin + H+ <=> L-Homocysteine + Sulfite + Thioredoxin disulfide + Acetate (R02026). Catalysed by cystathionine gamma-synthase: AB1723_10010.
  O-Acetyl-L-homoserine => L-Cystathionine. O-Acetyl-L-homoserine + L-Cysteine <=> L-Cystathionine + Acetate (R03217, EC 2.5.1.48). Catalysed by cystathionine gamma-synthase: AB1723_10010.
  O-Succinyl-L-homoserine => 2-Oxobutanoate. O-Succinyl-L-homoserine + H2O <=> 2-Oxobutanoate + Succinate + Ammonia (R00999, EC 2.5.1.48). Catalysed by cystathionine gamma-synthase: AB1723_10010.
  O-Succinyl-L-homoserine => L-Homocysteine. O-Succinyl-L-homoserine + Hydrogen sulfide <=> L-Homocysteine + Succinate (R01288, EC 2.5.1.48). Catalysed by cystathionine gamma-synthase: AB1723_10010.
  L-Cysteine <=> Pyruvate. L-Cysteine + H2O <=> Hydrogen sulfide + Pyruvate + Ammonia (R00782, EC 4.4.1.1). Catalysed by cystathionine gamma-lyase: AB1723_17995.
  Mercaptopyruvate => Pyruvate. Mercaptopyruvate + Thioredoxin <=> Hydrogen sulfide + Pyruvate + Thioredoxin disulfide (R03105, EC 2.8.1.2). Catalysed by thiosulfate/3-mercaptopyruvate sulfurtransferase: AB1723_02755.
  L-Cysteine <=> D-Cysteine (R00903, EC 5.1.1.10). Catalysed by amino-acid racemase: AB1723_08610.
  L-Cystine => Thiocysteine. L-Cystine + H2O <=> Pyruvate + Ammonia + Thiocysteine (R02408, EC 4.4.1.1). Catalysed by cystathionine gamma-lyase: AB1723_17995.
  L-Serine => Dehydroalanine. L-Serine <=> Dehydroalanine + H2O (R00590, EC 4.3.1.17). Catalysed by L-serine dehydratase: AB1723_09995.
  O-Phospho-L-serine <=> 3-Phosphonooxypyruvate. O-Phospho-L-serine + 2-Oxoglutarate <=> 3-Phosphonooxypyruvate + L-Glutamate (R04173, EC 2.6.1.52). Catalysed by phosphoserine aminotransferase: serC (AB1723_07415).
  3-Phosphonooxypyruvate <=> 3-Phospho-D-glycerate. 3-Phospho-D-glycerate + NAD+ <=> 3-Phosphonooxypyruvate + NADH + H+ (R01513, EC 1.1.1.95). Catalysed by D-3-phosphoglycerate dehydrogenase / 2-oxoglutarate reductase: serA (AB1723_04870).
  O-Phospho-L-serine => L-Cysteine. O-Phospho-L-serine + Hydrogen sulfide <=> L-Cysteine + Orthophosphate (R07274, EC 2.5.1.47). Catalysed by cysteine synthase: AB1723_12220.

[Modules complete in this genome]
  Methionine salvage pathway (M00034)
